One subsystem of EMBL GEMs Mobilicoccus pelagius NBRC 104925, a genome-scale metabolic model of Mobilicoccus pelagius NBRC 104925: 5 reactions and 2 genes.
The model file names no subsystems; reactions are grouped by the subsystem or pathway that their identifiers have in BiGG, VMH, KEGG or MetaCyc, so a group may be only a fragment of its pathway.

reaction | equation | compartment | EC | gene rule | PMID
3-hydroxyacyl-CoA dehydratase (3-hydroxyisobutyryl-CoA) (mitochondria) | H2O + 2-Methylprop-2-enoyl-CoA => (S)-3-Hydroxyisobutyryl-CoA | cytosol | 4.2.1.17 | - | -
2 Methylprop 2 enoyl CoA  2 Methylbut 2 enoyl CoA | H2O + Trans-2-Methylbut-2-enoyl-CoA <=> (S)-3-Hydroxy-2-methylbutyryl-CoA | cytosol | 4.2.1.17 | WP_009481030.1 | -
3 hydroxyacyl CoA dehydrogenase  2 Methylacetoacetyl CoA | NAD+ + (S)-3-Hydroxy-2-methylbutyryl-CoA <=> H+ + NADH + 2-Methyl-3-acetoacetyl-CoA | cytosol | 1.1.1.35 | - | -
2-Methylacetyl-CoA thiolase | CoA + 2-Methyl-3-acetoacetyl-CoA => Acetyl-CoA + Propanoyl-CoA | cytosol | 2.3.1.9 | WP_009482922.1 | -
2-oxoisovalerate dehydrogenase (acylating; 3-methyl-2-oxopentanoate) | (S)-3-Methyl-2-oxopentanoate + CoA + NAD+ => CO2 + NADH + 2-Methylbutanoyl-CoA | cytosol | 1.2.1.25 | - | -

Subsystem: Valine, leucine and isoleucine degradation